A KEGG organism pathway
Organism: Granulosicoccus antarcticus (Prokaryotes > Bacteria > other Gammaproteobacteria > Granulosicoccus)
Projected from a reference pathway through KEGG orthologs, so not all of it need apply to this organism.

## Reactions
Trinitrotoluene => 4-Hydroxylamino-2,6-dinitrotoluene. Trinitrotoluene + 2 NADPH + 2 H+ <=> 4-Hydroxylamino-2,6-dinitrotoluene + 2 NADP+ + H2O (R08014, EC 1.-.-.-). Catalysed by N-ethylmaleimide reductase: nemA_1 (IMCC3135_02615), nemA_2 (IMCC3135_06670).
Trinitrotoluene => 4-Hydroxylamino-2,6-dinitrotoluene. Trinitrotoluene + 2 NADH + 2 H+ <=> 4-Hydroxylamino-2,6-dinitrotoluene + 2 NAD+ + H2O (R08017, EC 1.-.-.-). Catalysed by N-ethylmaleimide reductase: nemA_1, nemA_2.
Trinitrotoluene => 2-Hydroxylamino-4,6-dinitrotoluene. Trinitrotoluene + 2 NADH + 2 H+ <=> 2-Hydroxylamino-4,6-dinitrotoluene + 2 NAD+ + H2O (R08042, EC 1.-.-.-). Catalysed by N-ethylmaleimide reductase: nemA_1, nemA_2.

This pathway is Nitrotoluene degradation - Granulosicoccus antarcticus.
KEGG pathway gai00633
Class: Metabolism > Xenobiotics biodegradation and metabolism
